Organism: Nitrospira lenta. Proteins placed by automatic annotation (unreviewed entries).

Sub-pathway: FMN from riboflavin (ATP route)
Step 1 of 1: riboflavin kinase (EC 2.7.1.26); FAD synthase (EC 2.7.7.2). Genes: ribF (NITLEN_70117, A0A330L9Z9)
  riboflavin + ATP = FMN + ADP + H(+) [RHEA:14357]
  FMN + ATP + H(+) = FAD + diphosphate [RHEA:17237]

Pathway: FMN biosynthesis (cofactor biosynthesis) in Nitrospira lenta.
